Receptor: BOC
Organism: Equus caballus

Ligands in cell-cell communication lists:
- DHH: listed by ConnectomeDB2025; inferred from the human pair; PMID 20519495
- IHH: listed by ConnectomeDB2025; inferred from the human pair; PMID 20519495
- SHH: listed by ConnectomeDB2025; inferred from the human pair; PMID 16647304, 17086203